Organism: Medicago truncatula
Source: MtruncatulaCyc table of 20230103 (computationally predicted pathway/genome database)

Steps:
1. quercetin + 3'-phosphoadenylyl-sulfate => H+ + adenosine 3',5'-bisphosphate + quercetin 3-sulfate (EC 2.8.2.25)
   enzyme: quercetin 3-sulfotransferase, encoded by MtrunA17_Chr3g0094771, MtrunA17_Chr3g0096081, MtrunA17_Chr8g0366161, MtrunA17_Chr8g0366181, MtrunA17_Chr8g0366241
2. quercetin 3-sulfate + 3'-phosphoadenylyl-sulfate => adenosine 3',5'-bisphosphate + H+ + quercetin-3,3'-bissulfate (EC 2.8.2.26)
   no enzyme is linked to this step in the database
3. quercetin-3,3'-bissulfate + 3'-phosphoadenylyl-sulfate => adenosine 3',5'-bisphosphate + quercetin 3,3',7-trissulfate (EC 2.8.2.28)
   no enzyme is linked to this step in the database
4. quercetin 3,3',7-trissulfate + 3'-phosphoadenylyl-sulfate => adenosine 3',5'-bisphosphate + H+ + quercetin 3, 3', 4', 7-tetrasulfate
   no enzyme is linked to this step in the database
5. quercetin 3-sulfate + 3'-phosphoadenylyl-sulfate => adenosine 3',5'-bisphosphate + H+ + quercetin-3,4'-bissulfate (EC 2.8.2.27)
   enzyme: quercetin 3-sulfate 4'-sulfotransferase, encoded by MtrunA17_Chr8g0353671, MtrunA17_Chr8g0353841
   follows step 1
6. quercetin-3,4'-bissulfate + 3'-phosphoadenylyl-sulfate => adenosine 3',5'-bisphosphate + quercetin 3, 4', 7-trisulfate
   no enzyme is linked to this step in the database
7. quercetin 3, 4', 7-trisulfate + 3'-phosphoadenylyl-sulfate => adenosine 3',5'-bisphosphate + H+ + quercetin 3, 3', 4', 7-tetrasulfate
   no enzyme is linked to this step in the database
8. S-adenosyl-L-methionine + quercetin => H+ + isorhamnetin + S-adenosyl-L-homocysteine (EC 2.1.1.42)
   enzyme: quercetin 3'-O-methyltransferase, encoded by MtrunA17_Chr1g0170941, MtrunA17_Chr6g0487981, MtrunA17_Chr8g0344401, MtrunA17_Chr8g0389361
9. isorhamnetin + 3'-phosphoadenylyl-sulfate => adenosine 3',5'-bisphosphate + H+ + isorhamnetin 3-sulfate
   no enzyme is linked to this step in the database
10. isorhamnetin 3-sulfate + 3'-phosphoadenylyl-sulfate => H+ + adenosine 3',5'-bisphosphate + isorhamnetin 3, 4'-bisulfate
   no enzyme is linked to this step in the database

Genes (11): MtrunA17_Chr3g0094771, MtrunA17_Chr3g0096081, MtrunA17_Chr8g0366161, MtrunA17_Chr8g0366181, MtrunA17_Chr8g0366241, MtrunA17_Chr8g0353671, MtrunA17_Chr8g0353841, MtrunA17_Chr1g0170941, MtrunA17_Chr6g0487981, MtrunA17_Chr8g0344401, MtrunA17_Chr8g0389361

Pathway name: quercetin sulfate biosynthesis

Identifier: PWY-6199
Synonyms: quercetin sulphate biosynthesis
Pathway class: Flavonol Biosynthesis
Linked pathways: quercetin -> flavonol biosynthesis -> quercetin glycoside biosynthesis (Arabidopsis) -> methylquercetin biosynthesis
Evidence in the reference record: experimental
References: PMID 17095238, 1309801, 1741382, 16666908

Summary (from the reference record of this pathway):
Flavonoids are a class of plant secondary metabolites widely distributed in the plant kingdom. Over 10,000 flavonoids have been described in the literature [PMID 17587669]. They display important functions as attractants for pollinators, protective agents against UV light and various pathogens, antibiotics, and signal molecules involved in symbiosis with Rhizobia. Apart from their biological functions, they are also known for their antioxidant and anticancer and other bioactivities in humans. Flavonoids are usually found as water-soluble glycosides. However, the occurrence of methoxylated, acylated or sulfated derivatives of flavonoids have also been reported in plants. The presence of over 80 different flavonoids sulfates has been reported from various plant species. Enzymatic sulfonation of flavonoids is catalyzed by a family of sulfotransferases (STs) that transfer the sulfonate group of 3'-phosphoadenylyl-sulfate to the hydroxyl group of a flavonoid to produce a sulfate flavonoid ester.
